Thiamine diphosphate biosynthesis in Winogradskyella aurantia

Class: Cofactor biosynthesis. Proteins placed by automatic annotation (unreviewed entries).

Sub-pathway: thiamine diphosphate from thiamine phosphate
Step 1 of 1: thiamine-phosphate kinase (EC 2.7.4.16). Genes: thiL (CA834_02260, A0A265V089)
  thiamine phosphate + ATP = thiamine diphosphate + ADP [RHEA:15913]
